# Vitamin B6 metabolism - Grimontia kaedaensis
KEGG pathway gkd00750
Organism: Grimontia kaedaensis (Prokaryotes > Bacteria > other Gammaproteobacteria > Grimontia)
The steps and any description are KEGG's general ones. This genome's genes are matched to them by orthology.
Class: Metabolism > Metabolism of cofactors and vitamins

Pyridoxal phosphate biosynthesis, erythrose-4P => pyridoxal-P (module M00124, complete in this genome):
1. D-Erythrose 4-phosphate <=> 4-Phospho-D-erythronate. D-Erythrose 4-phosphate + NAD+ + H2O <=> 4-Phospho-D-erythronate + NADH + H+ (R01825, EC 1.2.1.72). Catalysed by D-erythrose 4-phosphate dehydrogenase: epd (K6Q96_02400).
2. 4-Phospho-D-erythronate <=> 2-Oxo-3-hydroxy-4-phosphobutanoate. 4-Phospho-D-erythronate + NAD+ <=> 2-Oxo-3-hydroxy-4-phosphobutanoate + NADH + H+ (R04210, EC 1.1.1.290). Catalysed by erythronate-4-phosphate dehydrogenase: K6Q96_04280.
3. 2-Oxo-3-hydroxy-4-phosphobutanoate <=> O-Phospho-4-hydroxy-L-threonine. O-Phospho-4-hydroxy-L-threonine + 2-Oxoglutarate <=> 2-Oxo-3-hydroxy-4-phosphobutanoate + L-Glutamate (R05085, EC 2.6.1.52). Catalysed by phosphoserine aminotransferase: serC (K6Q96_11480).
4. O-Phospho-4-hydroxy-L-threonine => 2-Amino-3-oxo-4-phosphonooxybutyrate. O-Phospho-4-hydroxy-L-threonine + NAD+ <=> 2-Amino-3-oxo-4-phosphonooxybutyrate + NADH + H+ (R05681, EC 1.1.1.262). Catalysed by 4-hydroxythreonine-4-phosphate dehydrogenase: K6Q96_08330, pdxA (K6Q96_15050), pdxA (K6Q96_21985).
5. 2-Amino-3-oxo-4-phosphonooxybutyrate => 3-Amino-2-oxopropyl phosphate. 2-Amino-3-oxo-4-phosphonooxybutyrate <=> 3-Amino-2-oxopropyl phosphate + CO2 (R07406, EC 1.1.1.262). Catalysed by 4-hydroxythreonine-4-phosphate dehydrogenase: K6Q96_08330, pdxA.
6. 3-Amino-2-oxopropyl phosphate => Pyridoxine phosphate. 3-Amino-2-oxopropyl phosphate + 1-Deoxy-D-xylulose 5-phosphate <=> Pyridoxine phosphate + Orthophosphate + 2 H2O (R05838, EC 2.6.99.2). Catalysed by pyridoxine 5-phosphate synthase: pdxJ (K6Q96_02515).
7. Pyridoxine phosphate => Pyridoxal phosphate. Pyridoxine phosphate + Oxygen <=> Hydrogen peroxide + Pyridoxal phosphate (R00278, EC 1.4.3.5). Catalysed by pyridoxamine 5'-phosphate oxidase: pdxH (K6Q96_24720).

Further reactions:
* O-Phospho-4-hydroxy-L-threonine => 4-Hydroxy-L-threonine. O-Phospho-4-hydroxy-L-threonine + H2O <=> 4-Hydroxy-L-threonine + Orthophosphate (R05086, EC 4.2.3.1). Catalysed by threonine synthase: thrC (K6Q96_14280).
* Pyridoxal phosphate => Pyridoxal. Pyridoxal phosphate + H2O <=> Pyridoxal + Orthophosphate (R00173, EC 3.1.3.74). Catalysed by sugar-phosphatase / pyridoxal phosphatase: K6Q96_00345.
* Pyridoxine <=> Pyridoxal. Pyridoxine + Oxygen <=> Pyridoxal + Hydrogen peroxide (R01711, EC 1.4.3.5). Catalysed by pyridoxamine 5'-phosphate oxidase: pdxH.
* Pyridoxine phosphate => Pyridoxine. Pyridoxine + Orthophosphate <=> Pyridoxine phosphate + H2O (R01911, EC 3.1.3.74). Catalysed by sugar-phosphatase / pyridoxal phosphatase: K6Q96_00345.
* Pyridoxamine phosphate => Pyridoxal phosphate. Pyridoxamine phosphate + H2O + Oxygen <=> Pyridoxal phosphate + Ammonia + Hydrogen peroxide (R00277, EC 1.4.3.5). Catalysed by pyridoxamine 5'-phosphate oxidase: pdxH.
* Pyridoxamine <=> Pyridoxal. Pyridoxamine + H2O + Oxygen <=> Pyridoxal + Ammonia + Hydrogen peroxide (R01710, EC 1.4.3.5). Catalysed by pyridoxamine 5'-phosphate oxidase: pdxH.

Modules complete in this genome:
* Pyridoxal phosphate biosynthesis, erythrose-4P => pyridoxal-P (M00124)
